EMBL GEMs Dethiosulfovibrio peptidovorans DSM 11002: genome-scale metabolic model of Dethiosulfovibrio peptidovorans DSM 11002
Built automatically with CarveMe from the RefSeq genome (Machado et al. 2018, PMID 30192979).

The model has 1368 reactions, 1043 metabolites and 587 genes. Metabolites by compartment: cytosol 740, periplasm 168, extracellular space 135.
The model file names no subsystems; reactions are grouped by the subsystem or pathway that their identifiers have in BiGG, VMH, KEGG or MetaCyc, so a group may be only a fragment of its pathway.

Subsystems (reactions, genes):
- Exchange and demand reactions: 132, 0
- Glycerophospholipid metabolism: 108, 12
- Transport, Inner Membrane: 103, 57
- Cell Envelope Biosynthesis: 92, 26
- Cofactor and Prosthetic Group Biosynthesis: 88, 63
- Nucleotide Salvage Pathway: 81, 46
- Transport, Outer Membrane Porin: 64, 1
- Alternate Carbon Metabolism: 64, 50
- Transport: 61, 42
- Lipopolysaccharide Biosynthesis / Recycling: 55, 24
- Membrane Lipid Metabolism: 37, 11
- Transport, extracellular: 31, 23
- Arginine and proline metabolism: 24, 20
- Purine and Pyrimidine Biosynthesis: 23, 25
- Tyrosine, Tryptophan, and Phenylalanine Metabolism: 22, 23
- Glycolysis / Gluconeogenesis: 20, 27
- Inorganic Ion Transport and Metabolism: 19, 10
- Murein Recycling: 15, 10
- Reactions with no subsystem: 15, 13
- Transport, Outer Membrane: 14, 5
- Valine, leucine, and isoleucine metabolism: 14, 8
- Histidine metabolism: 14, 17
- Amino acids and related molecules: 12, 11
- Cysteine Metabolism: 12, 11
- Threonine and Lysine Metabolism: 12, 16
- Methionine Metabolism: 11, 6
- Folate Metabolism: 11, 12
- Pyruvate metabolism: 10, 10
- Murein Biosynthesis: 10, 6
- PHAs Metabolism: 8, 1
- Vitamins and Cofactor Biosynthesis: 8, 5
- Energy Metabolism: 8, 11
- Citric Acid Cycle: 7, 10
- Pentose phosphate pathway: 7, 7
- Glycine and Serine Metabolism: 7, 12
- Central Metabolism: 5, 7
- Aromatic Compound degradation: 5, 3
- Butanoate metabolism: 5, 3
- Methylglyoxal Metabolism: 5, 5
- Pyrimidine metabolism: 5, 5
- NAD Metabolism: 5, 3
- Lysine biosynthesis: 4, 4
- Nucleotide Metabolism: 4, 4
- Alanine and Aspartate Metabolism: 4, 6
- Nitrogen metabolism: 4, 3
- Fatty acid synthesis: 4, 2
- 4 hydroxyphenylacetate catabolism: 4, 2
- Anaplerotic Reactions: 4, 3
- Nucleotides and nucleic acids: 3, 5
- Tyrosine metabolism: 3, 1
- Lipids: 3, 2
- Glycerolipid metabolism: 3, 4
- Carbohydrates and related molecules: 3, 2
- Fatty acid activation: 3, 1
- Glutamate metabolism: 3, 3
- Glycine, serine, alanine, and threonine metabolism: 3, 3
- Oxidative Phosphorylation: 3, 4
- Amino Acid Metabolism: 3, 2
- 1 2 Propanediol Catabolism: 2, 1
- Tryptophan metabolism: 2, 2
- ATP-driven transport: 2, 8
- Glycine, serine and threonine metabolism: 2, 4
- Fatty Acid Metabolism: 2, 0
- Folate biosynthesis: 2, 1
- Pyrimidine catabolism: 2, 1
- Riboflavin metabolism: 2, 1
- Starch and sucrose metabolism: 2, 1
- Galactose metabolism: 2, 0
- Glyoxylate Metabolism: 2, 1
- Glyoxylate and dicarboxylate metabolism: 2, 0
- Biomass and maintenance functions: 2, 2
- Gluconeogenesis: 2, 1
- Respiration: 2, 2
- Pentose and glucuronate interconversions: 2, 0
- Aminosugars metabolism: 1, 1
- Carbohydrate Metabolism: 1, 0
- Alternate Carbon, Butanediol Metabolism: 1, 4
- Nucleotides: 1, 1
- IMP Biosynthesis: 1, 1
- Purine metabolism: 1, 0
- Other Amino Acid Metabolism: 1, 1
- Other function: 1, 1
- Secondary transporters: 1, 0
- Fatty Acid Degradation: 1, 1
- Fructose and mannose metabolism: 1, 0
- One carbon pool by folate: 1, 1
- DGLU transport: 1, 0
- Nitrite metabolism: 1, 1
- Terpenoid backbone biosynthesis: 1, 1
- Fatty acid elongation: 1, 2
- Channel-type facilitator: 1, 5
- Polyprenyl Metabolism: 1, 1
- Nicotinate and nicotinamide metabolism: 1, 1
- Nitrate Reduction Pathway: 1, 0
- TCA cycle: 1, 2
- Raffinose Metabolism: 1, 1
- Oxidoreduction of electron transfer metabolites: 1, 0
- SUCC transport: 1, 1
- FUM transport: 1, 0
- Cofactor and Prosthetic Group Metabolism: 1, 2
- Thiamine metabolism: 1, 1
- Aminosugar metabolism: 1, 2
- Aromatic Compounds Degradation, Toluene Pathway: 1, 0

Biomass reaction Biomass reaction: 0.000215957 10-Formyltetrahydrofolate + 0.497466 L-Alanine + 0.000215957 S-Adenosyl-L-methionine + 0.286451 L-Arginine + 0.233442 L-Asparagine + 0.233442 L-Aspartate + 52.4155 ATP + 0.00504062 Calcium + 0.00504062 Chloride + 0.000557809 Coenzyme A + 9.68419e-05 Co2+ + 0.129292 CTP + 0.000686609 Cu2+ + 0.0886878 L-Cysteine + 0.0253397 DATP + 0.0261638 DCTP + 0.0261638 DGTP + 0.0253397 DTTP + 0.000215957 Flavin adenine dinucleotide oxidized + 0.00650293 Fe2+ + 0.00756142 Fe3+ + 0.254849 L-Glutamine + 0.254849 L-Glutamate + 0.59329 Glycine + 0.208303 GTP + 47.0666 H2O + 0.0917461 L-Histidine + 0.281354 L-Isoleucine + 0.189029 Potassium + 0.436303 L-Leucine + 0.332324 L-Lysine + 0.148832 L-Methionine + 0.00840103 Magnesium + 0.000215957 5,10-Methylenetetrahydrofolate + 0.000669178 Mn2+ + 9.68419e-05 Menaquinol 8 + 0.00177318 Nicotinamide adenine dinucleotide + 0.000432883 Nicotinamide adenine dinucleotide phosphate + 0.179414 L-Phenylalanine + 0.214074 L-Proline + 0.000215957 Pyridoxal 5'-phosphate + 0.000215957 Riboflavin + 0.208977 L-Serine + 0.004201 Sulfate + 0.000215957 5,6,7,8-Tetrahydrofolate + 0.000215957 Thiamine diphosphate + 0.245675 L-Threonine + 0.0550478 L-Tryptophan + 0.133541 L-Tyrosine + 0.0968419 Undecaprenyl-diphospho-N-acetylmuramoyl-(N-acetylglucosamine)-L-ala-D-glu-meso-2,6-diaminopimeloyl-D-ala-D-ala + 0.139553 UTP + 0.409798 L-Valine + 0.000330231 Zinc => 52.2462 ADP + 52.2462 H+ + 52.242 Phosphate + 0.749462 Diphosphate